Tricarboxylic acid cycle in Ohtaekwangia koreensis

Class: Carbohydrate metabolism. Proteins placed by automatic annotation (unreviewed entries).

Sub-pathway: (S)-malate from fumarate
Step 1 of 1: fumarate hydratase (EC 4.2.1.2). Genes: fumC (SAMN05660236_3144, A0A1T5LG76)
  (S)-malate = fumarate + H2O [RHEA:12460]

Sub-pathway: oxaloacetate from (S)-malate (quinone route)
Step 1 of 1: malate dehydrogenase (quinone) (EC 1.1.5.4). Genes: mqo (SAMN05660236_0914, A0A1T5JAF6)
  (S)-malate + a quinone = a quinol + oxaloacetate [RHEA:46012]

Sub-pathway: isocitrate from oxaloacetate
Step 1 of 2: citrate synthase (unknown stereospecificity) (EC 2.3.3.16); citrate (Si)-synthase (EC 2.3.3.1). Genes: SAMN05660236_4360 (A0A1T5M5E8)
  oxaloacetate + acetyl-CoA + H2O = citrate + CoA + H(+) [RHEA:16845]
Step 2 of 2: aconitate hydratase (EC 4.2.1.3). Genes: SAMN05660236_4299 (A0A1T5M424), SAMN05660236_4656 (A0A1T5M7F6)
  citrate = D-threo-isocitrate [RHEA:10336]

Sub-pathway: succinate from succinyl-CoA (ligase route)
Step 1 of 1: succinate--CoA ligase (ADP-forming) (EC 6.2.1.5); succinate--CoA ligase (GDP-forming) (EC 6.2.1.4). Genes: sucD (SAMN05660236_0167, A0A1T5IM36), sucC (SAMN05660236_4311, A0A1T5M3R6)
  succinate + ATP + CoA = succinyl-CoA + ADP + phosphate [RHEA:17661]
  GTP + succinate + CoA = succinyl-CoA + GDP + phosphate [RHEA:22120]
